L-lysine biosynthesis via DAP pathway in Falsiruegeria litorea R37

Class: Amino-acid biosynthesis. Proteins placed by automatic annotation (unreviewed entries).

Sub-pathway: (S)-tetrahydrodipicolinate from L-aspartate
Step 1 of 4: aspartate kinase (EC 2.7.2.4). Genes: lysC (TRL7639_02927, A0A1Y5T932)
  L-aspartate + ATP = 4-phospho-L-aspartate + ADP [RHEA:23776]
Step 2 of 4: aspartate-semialdehyde dehydrogenase (EC 1.2.1.11). Genes: asd2 (TRL7639_03501, A0A1Y5TI46)
  L-aspartate 4-semialdehyde + phosphate + NADP(+) = 4-phospho-L-aspartate + NADPH + H(+) [RHEA:24284]
Step 3 of 4: 4-hydroxy-tetrahydrodipicolinate synthase (EC 4.3.3.7). Genes: dapA_1 (TRL7639_00247, A0A1Y5RI51)
  L-aspartate 4-semialdehyde + pyruvate = (2S,4S)-4-hydroxy-2,3,4,5-tetrahydrodipicolinate + H2O + H(+) [RHEA:34171]
Step 4 of 4: 4-hydroxy-tetrahydrodipicolinate reductase (EC 1.17.1.8). Genes: dapB (TRL7639_03336, A0A1Y5TBU8)
  (S)-2,3,4,5-tetrahydrodipicolinate + NADP(+) + H2O = (2S,4S)-4-hydroxy-2,3,4,5-tetrahydrodipicolinate + NADPH + H(+) [RHEA:35331]
  (S)-2,3,4,5-tetrahydrodipicolinate + NAD(+) + H2O = (2S,4S)-4-hydroxy-2,3,4,5-tetrahydrodipicolinate + NADH + H(+) [RHEA:35323]

Sub-pathway: LL-2,6-diaminopimelate from (S)-tetrahydrodipicolinate (succinylase route)
Step 1 of 3: 2,3,4,5-tetrahydropyridine-2,6-dicarboxylate N-succinyltransferase (EC 2.3.1.117). Genes: dapD (TRL7639_03467, A0A1Y5THD4)
  (S)-2,3,4,5-tetrahydrodipicolinate + succinyl-CoA + H2O = (S)-2-succinylamino-6-oxoheptanedioate + CoA [RHEA:17325]
Step 3 of 3: succinyl-diaminopimelate desuccinylase (EC 3.5.1.18). Genes: dapE_3 (TRL7639_03460, A0A1Y5TDX5)
  N-succinyl-(2S,6S)-2,6-diaminopimelate + H2O = (2S,6S)-2,6-diaminopimelate + succinate [RHEA:22608]

Sub-pathway: DL-2,6-diaminopimelate from LL-2,6-diaminopimelate
Step 1 of 1: diaminopimelate epimerase (EC 5.1.1.7). Genes: dapF (TRL7639_00039, A0A1Y5R7F1)
  (2S,6S)-2,6-diaminopimelate = meso-2,6-diaminopimelate [RHEA:15393]

Sub-pathway: L-lysine from DL-2,6-diaminopimelate
Step 1 of 1: diaminopimelate decarboxylase (EC 4.1.1.20). Genes: lysA (TRL7639_03743, A0A1Y5TK01)
  meso-2,6-diaminopimelate + H(+) = L-lysine + CO2 [RHEA:15101]
